Protein translocation > nucleus > nucleocytoplasmic transport > nuclear pore complex (NPC) > inner ring
Lotus japonicus, MapMan bin assignment (PLAZA 5.0)

Identifier: 23.5.1.1.2
Parent bin: Protein translocation > nucleus > nucleocytoplasmic transport > nuclear pore complex (NPC)
Child terms with annotated genes: Protein translocation > nucleus > nucleocytoplasmic transport > nuclear pore complex (NPC) > inner ring > scaffold nucleoporin (NUP205) (1); Protein translocation > nucleus > nucleocytoplasmic transport > nuclear pore complex (NPC) > inner ring > scaffold nucleoporin (NUP188) (1); Protein translocation > nucleus > nucleocytoplasmic transport > nuclear pore complex (NPC) > inner ring > scaffold nucleoporin (NUP155) (2); Protein translocation > nucleus > nucleocytoplasmic transport > nuclear pore complex (NPC) > inner ring > scaffold nucleoporin (CPR5) (1)

Protein translocation > nucleus > nucleocytoplasmic transport > nuclear pore complex (NPC) > inner ring > scaffold nucleoporin (NUP205) (1):
Lj3g0001115

Protein translocation > nucleus > nucleocytoplasmic transport > nuclear pore complex (NPC) > inner ring > scaffold nucleoporin (NUP188) (1):
Lj3g0009405

Protein translocation > nucleus > nucleocytoplasmic transport > nuclear pore complex (NPC) > inner ring > scaffold nucleoporin (NUP155) (2):
- Lj1g0014898
- Lj4g0010019

Protein translocation > nucleus > nucleocytoplasmic transport > nuclear pore complex (NPC) > inner ring > scaffold nucleoporin (CPR5) (1):
Lj1g0026570
